XMP biosynthesis via salvage pathway in Limosilactobacillus rudii

Class: Purine metabolism. Proteins placed by automatic annotation (unreviewed entries).

Sub-pathway: XMP from xanthine
Step 1 of 1: xanthine phosphoribosyltransferase (EC 2.4.2.22). Genes: xpt (H5S09_07615, A0A7W3ULJ7)
  XMP + diphosphate = xanthine + 5-phospho-alpha-D-ribose 1-diphosphate [RHEA:10800]
